Organism: Eragrostis curvula
Source: MapMan bin assignment (PLAZA 5.0)

Genes assigned to this bin (2):
- EJB05_50063
- EJB05_36637

MapMan bin: Chromatin organisation > nucleosome remodeling > SWR1 chromatin remodeling complex > SWR1/NuA4-complexes shared module > recruitment factor component SWC4
Identifier: 12.4.4.7.3
Parent bin: Chromatin organisation > nucleosome remodeling > SWR1 chromatin remodeling complex > SWR1/NuA4-complexes shared module
